A KEGG organism pathway
Organism: Fimbriimonas ginsengisoli (Prokaryotes > Bacteria > Armatimonadota > Fimbriimonas)
The steps and any description are KEGG's general ones. This genome's genes are matched to them by orthology.

## Reactions
- 2-Oxo-3-hydroxy-4-phosphobutanoate <=> O-Phospho-4-hydroxy-L-threonine. O-Phospho-4-hydroxy-L-threonine + 2-Oxoglutarate <=> 2-Oxo-3-hydroxy-4-phosphobutanoate + L-Glutamate (R05085, EC 2.6.1.52). Catalysed by phosphoserine aminotransferase: OP10G_2941.
- Pyridoxine phosphate => Pyridoxal phosphate. Pyridoxine phosphate + Oxygen <=> Hydrogen peroxide + Pyridoxal phosphate (R00278, EC 1.4.3.5). Catalysed by pyridoxamine 5'-phosphate oxidase: OP10G_4084.
- D-Ribose 5-phosphate + D-Glyceraldehyde 3-phosphate + L-Glutamine => Pyridoxal phosphate. D-Ribose 5-phosphate + D-Glyceraldehyde 3-phosphate + L-Glutamine <=> Pyridoxal phosphate + L-Glutamate + 3 H2O + Orthophosphate (R10089, EC 4.3.3.6). Catalysed by pyridoxal 5'-phosphate synthase pdxS subunit: OP10G_1471; pyridoxal 5'-phosphate synthase pdxT subunit: OP10G_2432.
- O-Phospho-4-hydroxy-L-threonine => 4-Hydroxy-L-threonine. O-Phospho-4-hydroxy-L-threonine + H2O <=> 4-Hydroxy-L-threonine + Orthophosphate (R05086, EC 4.2.3.1). Catalysed by threonine synthase: OP10G_2607, OP10G_0458.
- Pyridoxine <=> Pyridoxal. Pyridoxine + NADP+ <=> Pyridoxal + NADPH + H+ (R01708, EC 1.1.1.65). Catalysed by pyridoxine 4-dehydrogenase: OP10G_0945.
- Pyridoxine <=> Pyridoxal. Pyridoxine + Oxygen <=> Pyridoxal + Hydrogen peroxide (R01711, EC 1.4.3.5). Catalysed by pyridoxamine 5'-phosphate oxidase: OP10G_4084.
- Pyridoxamine phosphate => Pyridoxal phosphate. Pyridoxamine phosphate + H2O + Oxygen <=> Pyridoxal phosphate + Ammonia + Hydrogen peroxide (R00277, EC 1.4.3.5). Catalysed by pyridoxamine 5'-phosphate oxidase: OP10G_4084.
- Pyridoxamine <=> Pyridoxal. Pyridoxamine + H2O + Oxygen <=> Pyridoxal + Ammonia + Hydrogen peroxide (R01710, EC 1.4.3.5). Catalysed by pyridoxamine 5'-phosphate oxidase: OP10G_4084.

The pathway described above: Vitamin B6 metabolism - Fimbriimonas ginsengisoli
KEGG pathway fgi00750
Class: Metabolism > Metabolism of cofactors and vitamins

## Modules complete in this genome
- Pyridoxal phosphate biosynthesis, R5P + glyceraldehyde-3P + glutamine => pyridoxal-P (M00916)
